NAD(+) biosynthesis in Salipaludibacillus keqinensis

Class: Cofactor biosynthesis. Proteins placed by automatic annotation (unreviewed entries).

Sub-pathway: iminoaspartate from L-aspartate (oxidase route)
Step 1 of 1: L-aspartate oxidase (EC 1.4.3.16). Genes: CR194_00625 (A0A323THT5)
  L-aspartate + O2 = iminosuccinate + H2O2 [RHEA:25876]

Sub-pathway: nicotinate D-ribonucleotide from nicotinate
Step 1 of 1: nicotinate phosphoribosyltransferase (EC 6.3.4.21); nicotinate-nucleotide diphosphorylase (carboxylating) (EC 2.4.2.19). Genes: CR194_11610 (A0A323TG38)
  5-phospho-alpha-D-ribose 1-diphosphate + nicotinate + ATP + H2O = nicotinate beta-D-ribonucleotide + ADP + phosphate + diphosphate [RHEA:36163]
  nicotinate beta-D-ribonucleotide + CO2 + diphosphate = quinolinate + 5-phospho-alpha-D-ribose 1-diphosphate + 2 H(+) [RHEA:12733]

Sub-pathway: quinolinate from L-kynurenine
Step 2 of 3: kynureninase (EC 3.7.1.3). Genes: kynU (CR194_16025, A0A323TC04)
  L-kynurenine + H2O = anthranilate + L-alanine + H(+) [RHEA:16813]
  3-hydroxy-L-kynurenine + H2O = 3-hydroxyanthranilate + L-alanine + H(+) [RHEA:25143]

Sub-pathway: quinolinate from iminoaspartate
Step 1 of 1: quinolinate synthase (EC 2.5.1.72). Genes: nadA (CR194_00635, A0A323TGU7)
  iminosuccinate + dihydroxyacetone phosphate = quinolinate + phosphate + 2 H2O + H(+) [RHEA:25888]

Sub-pathway: nicotinate D-ribonucleotide from quinolinate
Step 1 of 1: nicotinate-nucleotide diphosphorylase (carboxylating) (EC 2.4.2.19). Genes: CR194_00630 (A0A323TJX1)
  nicotinate beta-D-ribonucleotide + CO2 + diphosphate = quinolinate + 5-phospho-alpha-D-ribose 1-diphosphate + 2 H(+) [RHEA:12733]

Sub-pathway: deamido-NAD(+) from nicotinate D-ribonucleotide
Step 1 of 1: nicotinate-nucleotide adenylyltransferase (EC 2.7.7.18). Genes: nadD (CR194_01395, A0A323TI59)
  nicotinate beta-D-ribonucleotide + ATP + H(+) = deamido-NAD(+) + diphosphate [RHEA:22860]

Sub-pathway: NAD(+) from deamido-NAD(+) (ammonia route)
Step 1 of 1: NAD(+) synthase (EC 6.3.1.5). Genes: nadE (CR194_07035, A0A323TKC3)
  deamido-NAD(+) + NH4(+) + ATP = AMP + diphosphate + NAD(+) + H(+) [RHEA:21188]
